Organism: Flavobacterium hercynium. Proteins placed by automatic annotation (unreviewed entries).

Sub-pathway: 7,8-diaminononanoate from 8-amino-7-oxononanoate (SAM route)
Step 1 of 1: adenosylmethionine--8-amino-7-oxononanoate transaminase (EC 2.6.1.62). Genes: bioA (B0A66_03890, A0A226HMZ3)
  (8S)-8-amino-7-oxononanoate + S-adenosyl-L-methionine = S-adenosyl-4-methylsulfanyl-2-oxobutanoate + (7R,8S)-7,8-diammoniononanoate [RHEA:16861]

Sub-pathway: biotin from 7,8-diaminononanoate
Step 1 of 2: dethiobiotin synthase (EC 6.3.3.3). Genes: bioD (B0A66_03885, A0A226HKL1)
  (7R,8S)-7,8-diammoniononanoate + CO2 + ATP = (4R,5S)-dethiobiotin + ADP + phosphate + 3 H(+) [RHEA:15805]
  (7R,8S)-8-amino-7-(carboxyamino)nonanoate + ATP = (4R,5S)-dethiobiotin + ADP + phosphate + H(+) [RHEA:63684]
Step 2 of 2: biotin synthase (EC 2.8.1.6). Genes: bioB (B0A66_03945, A0A226HLJ0)
  (4R,5S)-dethiobiotin + (sulfur carrier)-SH + 2 reduced [2Fe-2S]-[ferredoxin] + 2 S-adenosyl-L-methionine = (sulfur carrier)-H + biotin + 2 5'-deoxyadenosine + 2 L-methionine + 2 oxidized [2Fe-2S]-[ferredoxin] [RHEA:22060]

Pathway: biotin biosynthesis (cofactor biosynthesis) in Flavobacterium hercynium.
